Fatty acid biosynthesis in unclassified Ruminococcaceae (metagenomic species pangenome msp_1438)
Subsystem of Gut microbiome atlas model msp_1438, a genome-scale metabolic model of unclassified Ruminococcaceae (metagenomic species pangenome msp_1438). It holds 23 reactions.
The model file names no subsystems; reactions are grouped by the subsystem or pathway that their identifiers have in BiGG, VMH, KEGG or MetaCyc, so a group may be only a fragment of its pathway.

1. Acetyl-CoA:carbon-dioxide ligase (ADP-forming) (rxn00533), EC 6.4.1.2
   ATP + Acetyl-CoA + H2CO3 ⇌ ADP + Phosphate + H+ + Malonyl-CoA  (cytosol)

2. (3R)-3-Hydroxybutanoyl-[acyl-carrier protein]:NADP+ oxidoreductase (rxn05339), EC 1.1.1.100, 2.3.1.85, 2.3.1.86
   NADP + (R)-3-Hydroxybutanoyl-[acyl-carrier protein] ⇌ NADPH + H+ + Acetoacetyl-ACP  (cytosol)

3. Octanoyl-[acyl-carrier protein]:malonyl-[acyl-carrier-protein] (rxn05343), EC 2.3.1.41, 2.3.1.85, 2.3.1.86, 2.3.1.179, 2.3.1.180
   H+ + Octanoyl-ACP + Malonyl-acyl-carrierprotein- → CO2 + 3-oxodecanoyl-acp + ACP  (cytosol)

4. (3R)-3-Hydroxydecanoyl-[acyl-carrier-protein]:NADP+ oxidoreductase (rxn05338), EC 1.1.1.100, 2.3.1.85, 2.3.1.86
   NADPH + H+ + 3-oxodecanoyl-acp → NADP + (R)-3-Hydroxydecanoyl-[acyl-carrier protein]  (cytosol)

5. Tetradecanoyl-[acyl-carrier protein]:malonyl-[acyl-carrier-protein] (rxn05344), EC 2.3.1.41, 2.3.1.85, 2.3.1.86, 2.3.1.179, 2.3.1.180
   H+ + Myristoyl-ACP + Malonyl-acyl-carrierprotein- → CO2 + 3-oxohexadecanoyl-acp + ACP  (cytosol)

6. (3R)-3-Hydroxypalmitoyl-[acyl-carrier-protein]:NADP+ oxidoreductase (rxn05336), EC 1.1.1.100, 2.3.1.85, 2.3.1.86
   NADPH + H+ + 3-oxohexadecanoyl-acp → NADP + R-3-hydroxypalmitoyl-acyl-carrierprotein-  (cytosol)

7. dodecanoyl-[acyl-carrier-protein]:malonyl-[acyl-carrier-protein] (rxn05345), EC 2.3.1.41, 2.3.1.85, 2.3.1.86, 2.3.1.179, 2.3.1.180
   H+ + Dodecanoyl-ACP + Malonyl-acyl-carrierprotein- → CO2 + 3-oxotetradecanoyl-acp + ACP  (cytosol)

8. (3R)-3-Hydroxytetradecanoyl-[acyl-carrier-protein]:NADP+ (rxn05342), EC 1.1.1.100, 2.3.1.85, 2.3.1.86
   NADPH + H+ + 3-oxotetradecanoyl-acp → NADP + HMA  (cytosol)

9. butyryl-[acyl-carrier protein]:malonyl-[acyl-carrier-protein] (rxn05346), EC 2.3.1.41, 2.3.1.85, 2.3.1.86, 2.3.1.179, 2.3.1.180
   H+ + Butyryl-ACP + Malonyl-acyl-carrierprotein- → CO2 + 3-Oxohexanoyl-[acp] + ACP  (cytosol)

10. (3R)-3-Hydroxyhexanoyl-[acyl-carrier-protein]:NADP+ oxidoreductase (rxn05337), EC 1.1.1.100, 2.3.1.85, 2.3.1.86
   NADPH + H+ + 3-Oxohexanoyl-[acp] → NADP + D-3-Hydroxyhexanoyl-[acp]  (cytosol)

11. Acyl-[acyl-carrier-protein]:malonyl-[acyl-carrier-protein] (rxn05347), EC 2.3.1.41, 2.3.1.85, 2.3.1.86, 2.3.1.179, 2.3.1.180
   H+ + Malonyl-acyl-carrierprotein- + Acetyl-ACP → CO2 + Acetoacetyl-ACP + ACP  (cytosol)

12. Decanoyl-[acyl-carrier protein]:malonyl-[acyl-carrier-protein] (rxn05348), EC 2.3.1.41, 2.3.1.85, 2.3.1.86, 2.3.1.179, 2.3.1.180
   H+ + Decanoyl-ACP + Malonyl-acyl-carrierprotein- → CO2 + 3-oxododecanoyl-acp + ACP  (cytosol)

13. (3R)-3-Hydroxydodecanoyl-[acyl-carrier-protein]:NADP+ oxidoreductase (rxn05340), EC 1.1.1.100, 2.3.1.85, 2.3.1.86
   NADPH + H+ + 3-oxododecanoyl-acp → NADP + D-3-Hydroxydodecanoyl-[acp]  (cytosol)

14. hexanoyl-[acyl-carrier protein]:malonyl-[acyl-carrier-protein] (rxn05350), EC 2.3.1.41, 2.3.1.85, 2.3.1.86, 2.3.1.179, 2.3.1.180
   H+ + Hexanoyl-ACP + Malonyl-acyl-carrierprotein- → CO2 + 3-oxooctanoyl-acp + ACP  (cytosol)

15. (3R)-3-Hydroxyoctanoyl-[acyl-carrier-protein]:NADP+ oxidoreductase (rxn05341), EC 1.1.1.100, 2.3.1.85, 2.3.1.86
   NADPH + H+ + 3-oxooctanoyl-acp → NADP + (R)-3-Hydroxyoctanoyl-[acyl-carrier protein]  (cytosol)

16. Oleoyl-[acyl-carrier-protein] hydrolase (rxn06033), EC 2.3.1.85, 3.1.2.14
   H2O + hexadecanoyl-acp → H+ + Palmitate + ACP  (cytosol)

17. Palmitate:CoA ligase (AMP-forming) (rxn00947), EC 6.2.1.3
   ATP + CoA + H+ + Palmitate → PPi + AMP + Palmitoyl-CoA  (cytosol)

18. Dodecanoyl-[acyl-carrier-protein] hydrolase (rxn06556), EC 3.1.2.21, 3.1.2.14
   H2O + Dodecanoyl-ACP → H+ + ddca + ACP  (cytosol)

19. 3oxoacyl-acp reductase (c18:0) (rxn07577), EC 1.1.1.100
   NADPH + H+ + 3-Oxostearoyl-[acp] → NADP + 3-Hydroxystearoyl-[acp]  (cytosol)

20. fatty-acyl-ACP hydrolase (rxn08433), EC 3.1.2.14, 3.1.2.-
   H2O + Decanoyl-ACP → H+ + Decanoate + ACP  (cytosol)

21. fatty-acyl-ACP hydrolase (rxn08434), EC 3.1.2.14
   H2O + Myristoyl-ACP → H+ + Myristic acid + ACP  (cytosol)

22. fatty-acyl-ACP hydrolase (rxn08438), EC 3.1.2.14, 3.1.2.-
   H2O + Octanoyl-ACP → H+ + octanoate + ACP  (cytosol)

23. fatty-acyl-ACP hydrolase (rxn09456), EC 3.1.2.14
   H2O + Octadecanoyl-ACP → H+ + ocdca + ACP  (cytosol)